Valine, leucine, and isoleucine metabolism in Paeniclostridium sordellii UMC4401
Subsystem of AGORA2 Paeniclostridium sordellii UMC4401, a genome-scale metabolic model of Paeniclostridium sordellii UMC4401, version 2.01. It holds 17 reactions and 3 genes.
Reactions are grouped by the subsystem they have in other AGORA2 strains.

reaction | equation | compartment | EC | gene rule | PMID
ACOADH2: acyl-CoA dehydrogenase (Isobutiryl-CoA) | 2 isobutyryl-CoA(4-) + O2 → 2 2-Methylprop-2-enoyl-CoA + 2 H2O | cytoplasm | 1.3.8.1 | Paeniclostridium_sordellii_UMC4401__.RAST.CDS.3052 | -
DHAD1: dihydroxy-acid dehydratase (2,3-dihydroxy-3-methylbutanoate) | (R)-2,3-Dihydroxy-3-methylbutanoate → 3-methyl-2-oxobutanoate + H2O | cytoplasm | 4.2.1.9 | Paeniclostridium_sordellii_UMC4401__.RAST.CDS.1823 | -
VALTA: Valine Transaminase | 2-Oxoglutarate + L-valine ⇌ 3-methyl-2-oxobutanoate + L-glutamate | cytoplasm | 2.6.1.42, 2.6.1.6 | Paeniclostridium_sordellii_UMC4401__.RAST.CDS.2260 | -
ILETA: Isoleucine Transaminase | 2-Oxoglutarate + L-isoleucine ⇌ 3-methyl-2-oxopentanoate + L-glutamate | cytoplasm | 2.6.1.42 | Paeniclostridium_sordellii_UMC4401__.RAST.CDS.2260 | -
OIVD3: 2-oxoisovalerate dehydrogenase (acylating; 3-methyl-2-oxopentanoate) | 3-methyl-2-oxopentanoate + CoA + NAD+ → 2-methylbutanoyl-CoA(4-) + CO2 + NADH | cytoplasm | 1.2.1.25 | - | -
2MECOAOX: (S)-2-methylbutanoyl-coa[c]:acceptor 2,3-oxidoreductase | 2-methylbutanoyl-CoA(4-) + FAD ⇌ 2-methylcrotonoyl-CoA(4-) + FADH2 | cytoplasm | 1.3.8.1, 1.3.8.7, 1.3.99.12 | - | -
ACOAD20: (S)-2-methylbutanoyl-CoA:oxygen 2,3-oxidoreductase | 2 2-methylbutanoyl-CoA(4-) + O2 → 2 2-methylcrotonoyl-CoA(4-) + 2 H2O | cytoplasm | 1.3.8.1 | Paeniclostridium_sordellii_UMC4401__.RAST.CDS.3052 | -
LEUTA: Leucine Transaminase | 2-Oxoglutarate + L-leucine ⇌ 4-methyl-2-oxopentanoate + L-glutamate | cytoplasm | 2.6.1.42, 2.6.1.6, 2.6.1.67 | Paeniclostridium_sordellii_UMC4401__.RAST.CDS.2260 | -
OIVD1r: 2-oxoisovalerate dehydrogenase (acylating; 4-methyl-2-oxopentaoate) | 4-methyl-2-oxopentanoate + CoA + NAD+ ⇌ CO2 + Isovaleryl-CoA + NADH | cytoplasm | 1.2.1.25 | - | -
ACOAD8: 3-Methylbutanoyl-CoA:(acceptor) 2,3-oxidoreductase | FAD + Isovaleryl-CoA ⇌ 3-methylbut-2-enoyl-CoA(4-) + FADH2 | cytoplasm | 1.3.8.4 | - | -
MCCCr: Methylcrotonyl-CoA carboxylase | 3-methylbut-2-enoyl-CoA(4-) + ATP + Bicarbonate ⇌ trans-3-methylglutaconyl-CoA(5-) + ADP + H+ + phosphate | cytoplasm | 6.4.1.4 | - | -
MGCOAH: (S)-3-Hydroxy-3-methylglutaryl-CoA hydro-lyase | Hydroxymethylglutaryl-CoA ⇌ trans-3-methylglutaconyl-CoA(5-) + H2O | cytoplasm | 4.2.1.18 | - | -
DHAD2: Dihydroxy-acid dehydratase (2,3-dihydroxy-3-methylpentanoate) | (R)-2,3-Dihydroxy-3-methylpentanoate → 3-methyl-2-oxopentanoate + H2O | cytoplasm | 4.2.1.9 | Paeniclostridium_sordellii_UMC4401__.RAST.CDS.1823 | -
LEUO: Leucine oxidation by gut bacteria | 2 H2O + 3 L-leucine → CO2 + 2 Isocaproate + Isovalerate, 3-Methylbutanoate + 3 Ammonium | cytoplasm | - | - | -
MACCOAT: 2-Methylacetyl-CoA thiolase | 2-methylacetoacetyl-CoA(4-) + CoA → Acetyl-CoA + Propanoyl-CoA | cytoplasm | 2.3.1.16 | - | -
OCOAT1r: 3-oxoacid CoA-transferase (Succinyl-CoA: acetoacetate) | Acetoacetate + Succinyl-CoA ⇌ Acetoacetyl-CoA + Succinate | cytoplasm | 2.8.3.5 | - | -
VALO: Valine oxidation by gut bacteria | 4 H2O + 5 L-valine → CO2 + H+ + 6 Isobutyrate, 2-Methylpropanoate + 5 Ammonium | cytoplasm | - | - | -